Pathway: Monobactam biosynthesis - Pasteurella aerogenes
KEGG pathway paet00261
Organism: Pasteurella aerogenes (Prokaryotes > Bacteria > other Gammaproteobacteria > unclassified Pasteurellaceae)
Genes are placed on KEGG's reference pathway by orthology. The organism may not use every step.
Class: Metabolism > Biosynthesis of other secondary metabolites

Monobactams are beta-lactam antibiotics containing a monocyclic beta-lactam nucleus, which is structurally different from penicillin and cephalosporin core structures with another fused ring. This diagram shows biosynthesis of nocardicin A, a naturally occurring monobactam, via the pentapeptide formed by condensation of L-4-hydroxyphenylglycine (L-pHPG), L-arginine and L-serine. Other naturally occurring monobactams are also shown but the biosynthetic pathway is not yet fully characterized. Sulfazecin and other 3-aminomonobactamic acid derivatives are derived from serine or threonine, and tabtoxinine-beta-lactam is a phytotoxin. Aztreonam, a synthetic monobactam originally isolated as SQ 26,180 from Chromobacterium violaceum, is the first clinically used monobactam.

Reactions:
* L-Aspartate => 4-Phospho-L-aspartate. ATP + L-Aspartate <=> ADP + 4-Phospho-L-aspartate (R00480, EC 2.7.2.4). Catalysed by aspartate kinase: lysC (NCTC13378_00368); bifunctional aspartokinase / homoserine dehydrogenase 1: thrA (NCTC13378_00306).
* Sulfate => Adenylyl sulfate. ATP + Sulfate <=> Diphosphate + Adenylyl sulfate (R00529, EC 2.7.7.4). Catalysed by sulfate adenylyltransferase subunit 1: tufA1_1 (NCTC13378_01288); sulfate adenylyltransferase subunit 2: cysD (NCTC13378_01289).
* Pyruvate + L-Aspartate 4-semialdehyde => (2S,4S)-4-Hydroxy-2,3,4,5-tetrahydrodipicolinate. L-Aspartate 4-semialdehyde + Pyruvate <=> (2S,4S)-4-Hydroxy-2,3,4,5-tetrahydrodipicolinate + H2O (R10147, EC 4.3.3.7). Catalysed by 4-hydroxy-tetrahydrodipicolinate synthase: dapA (NCTC13378_00209).
* (2S,4S)-4-Hydroxy-2,3,4,5-tetrahydrodipicolinate => 2,3,4,5-Tetrahydrodipicolinate. 2,3,4,5-Tetrahydrodipicolinate + NAD+ + H2O <=> (2S,4S)-4-Hydroxy-2,3,4,5-tetrahydrodipicolinate + NADH + H+ (R04198, EC 1.17.1.8). Catalysed by 4-hydroxy-tetrahydrodipicolinate reductase: dapB (NCTC13378_01039).
* (2S,4S)-4-Hydroxy-2,3,4,5-tetrahydrodipicolinate => 2,3,4,5-Tetrahydrodipicolinate. 2,3,4,5-Tetrahydrodipicolinate + NADP+ + H2O <=> (2S,4S)-4-Hydroxy-2,3,4,5-tetrahydrodipicolinate + NADPH + H+ (R04199, EC 1.17.1.8). Catalysed by 4-hydroxy-tetrahydrodipicolinate reductase: dapB.

Other genes on the map:
* asd (NCTC13378_00256): aspartate-semialdehyde dehydrogenase [K00133; EC 1.2.1.11]
